UDP-alpha-D-glucuronate biosynthesis in Tolypocladium ophioglossoides CBS 100239

Class: Nucleotide-sugar biosynthesis. Proteins placed by automatic annotation (unreviewed entries).

Sub-pathway: UDP-alpha-D-glucuronate from UDP-alpha-D-glucose
Step 1 of 1: UDP-glucose 6-dehydrogenase (EC 1.1.1.22). Genes: TOPH_05655 (A0A0L0N759)
  UDP-alpha-D-glucose + 2 NAD(+) + H2O = UDP-alpha-D-glucuronate + 2 NADH + 3 H(+) [RHEA:23596]
